Cysteine Metabolism in Mycobacterium palustre DSM 44572
Subsystem of EMBL GEMs Mycobacterium palustre DSM 44572, a genome-scale metabolic model of Mycobacterium palustre DSM 44572. It holds 9 reactions and 18 genes.
The model file names no subsystems; reactions are grouped by the subsystem or pathway that their identifiers have in BiGG, VMH, KEGG or MetaCyc, so a group may be only a fragment of its pathway.

1. Alanyl aminopeptidase (cys-gly), EC 3.4.13.18
   Cys-Gly + H2O -> L-Cysteine + Glycine  (cytosol)
   Genes: WP_085077935.1 or WP_085081027.1

2. Cysteine synthase  Thiosulfate, EC 2.5.1.47, 2.5.1.49, 4.2.99.8
   O-Acetyl-L-serine + Reduced thioredoxin + Thiosulfate <-> Acetate + L-Cysteine + H+ + Sulfite + Oxidized thioredoxin  (cytosol)

3. Cysteine transaminase, EC 2.6.1.3
   2-Oxoglutarate + L-Cysteine <-> L-Glutamate + Mercaptopyruvate  (cytosol)
   Genes: WP_085076206.1

4. Sulfate adenyltransferase, EC 2.7.7.4
   ATP + GTP + H2O + Sulfate -> Adenosine 5'-phosphosulfate + GDP + Phosphate + Diphosphate  (cytosol)
   Genes: WP_085079932.1 or (WP_085081252.1 and WP_085081253.1)

5. Adenylyl-sulfate kinase, EC 2.7.1.25
   Adenosine 5'-phosphosulfate + ATP -> ADP + H+ + 3'-Phosphoadenylyl sulfate  (cytosol)
   Genes: WP_085080774.1 or (WP_085081252.1 and WP_085081253.1)

6. Phosphoadenylyl-sulfate reductase (thioredoxin), EC 1.8.4.8
   3'-Phosphoadenylyl sulfate + Reduced thioredoxin -> 2 H+ + Adenosine 3',5'-bisphosphate + Sulfite + Oxidized thioredoxin  (cytosol)
   Genes: WP_085077690.1 or WP_085079959.1 or WP_085080736.1

7. 3',5'-bisphosphate nucleotidase, EC 3.1.3.7
   H2O + Adenosine 3',5'-bisphosphate -> AMP + Phosphate  (cytosol)
   Genes: WP_085076949.1 or WP_085081196.1

8. Serine O-acetyltransferase, EC 2.3.1.30
   Acetyl-CoA + L-Serine <-> O-Acetyl-L-serine + CoA  (cytosol)
   Genes: WP_085080019.1 or WP_085080739.1 or WP_085080785.1

9. Cysteine synthase, EC 2.5.1.65
   O-Acetyl-L-serine + Hydrogen sulfide -> Acetate + L-Cysteine + H+  (cytosol)
   Genes: WP_085076675.1 or WP_085077010.1 or WP_085080020.1

Genes: WP_085080774.1, WP_085081252.1, WP_085081253.1, WP_085077935.1, WP_085081027.1, WP_085076949.1, WP_085081196.1, WP_085076675.1, WP_085077010.1, WP_085080020.1, WP_085076206.1, WP_085077690.1, WP_085079959.1, WP_085080736.1, WP_085079932.1, WP_085080019.1, WP_085080739.1, WP_085080785.1